Cysteine Metabolism in Methyloferula stellata AR4 AR4T
Subsystem of EMBL GEMs Methyloferula stellata AR4 AR4T, a genome-scale metabolic model of Methyloferula stellata AR4 AR4T. It holds 9 reactions and 20 genes.
The model file names no subsystems; reactions are grouped by the subsystem or pathway that their identifiers have in BiGG, VMH, KEGG or MetaCyc, so a group may be only a fragment of its pathway.

- Cys-Gly + H2O => L-Cysteine + Glycine in the cytosol. Alanyl aminopeptidase (cys-gly) (EC 3.4.13.18), encoded by WP_020173586.1 or WP_020176124.1 or WP_026595898.1.
- ATP + GTP + H2O + Sulfate => Adenosine 5'-phosphosulfate + GDP + Phosphate + Diphosphate in the cytosol. Sulfate adenyltransferase (EC 2.7.7.4), encoded by WP_020176161.1 or (WP_020173921.1 and WP_051116023.1) or (WP_020175050.1 and WP_051116023.1).
- Adenosine 5'-phosphosulfate + ATP => ADP + H+ + 3'-Phosphoadenylyl sulfate in the cytosol. Adenylyl-sulfate kinase (EC 2.7.1.25), no gene assigned.
- 3'-Phosphoadenylyl sulfate + Reduced thioredoxin => 2 H+ + Adenosine 3',5'-bisphosphate + Sulfite + Oxidized thioredoxin in the cytosol. Phosphoadenylyl-sulfate reductase (thioredoxin) (EC 1.8.4.8), encoded by WP_020175126.1 or WP_020176411.1.
- H2O + Adenosine 3',5'-bisphosphate => AMP + Phosphate in the cytosol. 3',5'-bisphosphate nucleotidase (EC 3.1.3.7), encoded by WP_020173752.1 or WP_020176176.1.
- Glutaredoxin (reduced) + 3'-Phosphoadenylyl sulfate => Glutaredoxin (oxidized) + 2 H+ + Adenosine 3',5'-bisphosphate + Sulfite in the cytosol. Phosphoadenylyl-sulfate reductase (glutaredoxin) (EC 1.8.4.8), encoded by WP_020173881.1 or WP_020177118.1.
- Acetyl-CoA + L-Serine <=> O-Acetyl-L-serine + CoA in the cytosol. Serine O-acetyltransferase (EC 2.3.1.30), encoded by WP_020175395.1 or WP_020176769.1 or WP_020177081.1.
- O-Acetyl-L-serine + Hydrogen sulfide => Acetate + L-Cysteine + H+ in the cytosol. Cysteine synthase (EC 2.5.1.65), encoded by WP_020174433.1 or WP_020175871.1 or WP_020176197.1.
- O-Acetyl-L-serine + Thiosulfate => Acetate + S-Sulfo-L-cysteine in the cytosol. O-acetyl-L-serine sulfhydrylase (EC 2.5.1.47), encoded by WP_020177015.1.

Genes: WP_020173586.1, WP_020176124.1, WP_026595898.1, WP_020173752.1, WP_020176176.1, WP_020174433.1, WP_020175871.1, WP_020176197.1, WP_020175126.1, WP_020176411.1, WP_020173881.1, WP_020177118.1, WP_020176161.1, WP_020173921.1, WP_051116023.1, WP_020175050.1, WP_020175395.1, WP_020176769.1, WP_020177081.1, WP_020177015.1